A KEGG organism pathway
Organism: Bremerella sp. P1 (Prokaryotes > Bacteria > Planctomycetota > Bremerella)
Genes are placed on KEGG's reference pathway by orthology. The organism may not use every step.

## Reaction sequence 1
1) Acetyl-CoA + Oxaloacetate <=> Citrate. Citrate + CoA <=> Acetyl-CoA + H2O + Oxaloacetate (R00351, EC 2.3.3.1). Catalysed by citrate synthase: PSR63_16940.
2) Citrate <=> Isocitrate. Citrate <=> cis-Aconitate + H2O (R01325, EC 4.2.1.3). Catalysed by aconitate hydratase: acnA (PSR63_27370). Then: Isocitrate <=> cis-Aconitate + H2O (R01900, EC 4.2.1.3). Catalysed by aconitate hydratase: acnA. Alternatively: Citrate <=> Isocitrate (R01324, EC 4.2.1.3). Catalysed by aconitate hydratase: acnA.
3) Isocitrate <=> 2-Oxoglutarate. Isocitrate + NAD+ <=> 2-Oxoglutarate + CO2 + NADH + H+ (R00709, EC 1.1.1.41). Catalysed by isocitrate dehydrogenase (NAD+): PSR63_06460, PSR63_27820.
4) 2-Oxoglutarate + Enzyme N6-(lipoyl)lysine => [Dihydrolipoyllysine-residue succinyltransferase] S-succinyldihydrolipoyllysine. 2-Oxoglutarate + Thiamin diphosphate <=> 3-Carboxy-1-hydroxypropyl-ThPP + CO2 (R00621, EC 1.2.4.2). Catalysed by 2-oxoglutarate dehydrogenase E1 component: PSR63_25420. Then: 3-Carboxy-1-hydroxypropyl-ThPP + Enzyme N6-(lipoyl)lysine <=> [Dihydrolipoyllysine-residue succinyltransferase] S-succinyldihydrolipoyllysine + Thiamin diphosphate (R03316, EC 1.2.4.2). Catalysed by 2-oxoglutarate dehydrogenase E1 component: PSR63_25420. Alternatively: 2-Oxoglutarate + Enzyme N6-(lipoyl)lysine <=> [Dihydrolipoyllysine-residue succinyltransferase] S-succinyldihydrolipoyllysine + CO2 (R01700, EC 1.2.4.2). Catalysed by 2-oxoglutarate dehydrogenase E1 component: PSR63_25420.
5) [Dihydrolipoyllysine-residue succinyltransferase] S-succinyldihydrolipoyllysine <=> Succinyl-CoA + Enzyme N6-(dihydrolipoyl)lysine. Succinyl-CoA + Enzyme N6-(dihydrolipoyl)lysine <=> CoA + [Dihydrolipoyllysine-residue succinyltransferase] S-succinyldihydrolipoyllysine (R02570, EC 2.3.1.61). Catalysed by 2-oxoglutarate dehydrogenase E2 component (dihydrolipoamide succinyltransferase): odhB (PSR63_25425).
6) Enzyme N6-(dihydrolipoyl)lysine <=> Enzyme N6-(lipoyl)lysine. Enzyme N6-(dihydrolipoyl)lysine + NAD+ <=> Enzyme N6-(lipoyl)lysine + NADH + H+ (R07618, EC 1.8.1.4). Catalysed by dihydrolipoyl dehydrogenase: lpdA (PSR63_23300).
  Alternative to steps 4-5: 2-Oxoglutarate <=> Succinyl-CoA. 2 Reduced ferredoxin + Succinyl-CoA + CO2 + 2 H+ <=> 2 Oxidized ferredoxin + 2-Oxoglutarate + CoA (R01197, EC 1.2.7.11, 1.2.7.3). Catalysed by 2-oxoglutarate/2-oxoacid ferredoxin oxidoreductase subunit alpha: PSR63_19650; 2-oxoglutarate/2-oxoacid ferredoxin oxidoreductase subunit beta: PSR63_19655.
7) Succinyl-CoA <=> Succinate. ATP + Succinate + CoA <=> ADP + Orthophosphate + Succinyl-CoA (R00405, EC 6.2.1.5). Catalysed by succinyl-CoA synthetase alpha subunit: sucD (PSR63_12170); succinyl-CoA synthetase beta subunit: sucC (PSR63_12165).
8) Succinate <=> Fumarate. Quinone + Succinate <=> Hydroquinone + Fumarate (R02164, EC 1.3.5.1). Catalysed by succinate dehydrogenase flavoprotein subunit: sdhA (PSR63_15215); succinate dehydrogenase iron-sulfur subunit: sdhB (PSR63_15220); succinate dehydrogenase cytochrome b subunit: PSR63_15210.
9) Fumarate <=> (S)-Malate. (S)-Malate <=> Fumarate + H2O (R01082, EC 4.2.1.2). Catalysed by fumarate hydratase, class II: PSR63_15265.
10) (S)-Malate <=> Oxaloacetate. (S)-Malate + NAD+ <=> Oxaloacetate + NADH + H+ (R00342, EC 1.1.1.37). Catalysed by malate dehydrogenase: mdh (PSR63_03730).

## Reaction sequence 2
1) Pyruvate + Thiamin diphosphate => 2-(alpha-Hydroxyethyl)thiamine diphosphate. Pyruvate + Thiamin diphosphate <=> 2-(alpha-Hydroxyethyl)thiamine diphosphate + CO2 (R00014, EC 1.2.4.1). Catalysed by pyruvate dehydrogenase E1 component: aceE (PSR63_23305).
2) 2-(alpha-Hydroxyethyl)thiamine diphosphate + Enzyme N6-(lipoyl)lysine <=> [Dihydrolipoyllysine-residue acetyltransferase] S-acetyldihydrolipoyllysine + Thiamin diphosphate (R03270, EC 1.2.4.1). Catalysed by pyruvate dehydrogenase E1 component: aceE.
3) [Dihydrolipoyllysine-residue acetyltransferase] S-acetyldihydrolipoyllysine <=> Acetyl-CoA + Enzyme N6-(dihydrolipoyl)lysine. Acetyl-CoA + Enzyme N6-(dihydrolipoyl)lysine <=> CoA + [Dihydrolipoyllysine-residue acetyltransferase] S-acetyldihydrolipoyllysine (R02569, EC 2.3.1.12). Catalysed by pyruvate dehydrogenase E2 component (dihydrolipoyllysine-residue acetyltransferase): PSR63_23310.
  Alternative to steps 1-3: Pyruvate => Acetyl-CoA. Pyruvate + CoA + NAD+ <=> Acetyl-CoA + CO2 + NADH + H+ (R00209, EC 1.2.1.104). Catalysed by pyruvate dehydrogenase E1 component: aceE; dihydrolipoyl dehydrogenase: lpdA; pyruvate dehydrogenase E2 component (dihydrolipoyllysine-residue acetyltransferase): PSR63_23310. Alternatively: 2 Reduced ferredoxin + Acetyl-CoA + CO2 + 2 H+ <=> 2 Oxidized ferredoxin + Pyruvate + CoA (R01196, EC 1.2.7.1, 1.2.7.11). Catalysed by 2-oxoglutarate/2-oxoacid ferredoxin oxidoreductase subunit alpha: PSR63_19650; 2-oxoglutarate/2-oxoacid ferredoxin oxidoreductase subunit beta: PSR63_19655; pyruvate-ferredoxin/flavodoxin oxidoreductase: nifJ (PSR63_24945). Alternatively: Pyruvate + CoA + Oxidized flavodoxin <=> Acetyl-CoA + CO2 + Reduced flavodoxin (R10866, EC 1.2.8.1). Catalysed by pyruvate-ferredoxin/flavodoxin oxidoreductase: nifJ.
4) Enzyme N6-(dihydrolipoyl)lysine <=> Enzyme N6-(lipoyl)lysine. Reaction R07618 (lpdA), as in step 6 of reaction sequence 1.

## Further reactions
  Oxaloacetate => Phosphoenolpyruvate. ATP + Oxaloacetate <=> ADP + Phosphoenolpyruvate + CO2 (R00341, EC 4.1.1.49). Catalysed by phosphoenolpyruvate carboxykinase (ATP): pckA (PSR63_22895).
  Pyruvate => Oxaloacetate. ATP + Pyruvate + HCO3- <=> ADP + Orthophosphate + Oxaloacetate (R00344, EC 6.4.1.1). Catalysed by pyruvate carboxylase: PSR63_21695.

## Compounds on the reference map, across all species
Pyruvate; Acetyl-CoA; 2-Oxoglutarate; Oxaloacetate; Succinate; Thiamin diphosphate; Phosphoenolpyruvate; Succinyl-CoA; Fumarate; (S)-Malate; Citrate; Isocitrate; cis-Aconitate; 2-(alpha-Hydroxyethyl)thiamine diphosphate; Oxalosuccinate; 3-Carboxy-1-hydroxypropyl-ThPP; Enzyme N6-(lipoyl)lysine; Enzyme N6-(dihydrolipoyl)lysine; [Dihydrolipoyllysine-residue succinyltransferase] S-succinyldihydrolipoyllysine; [Dihydrolipoyllysine-residue acetyltransferase] S-acetyldihydrolipoyllysine

The pathway described above: Citrate cycle (TCA cycle) - Bremerella sp. P1
KEGG pathway brem00020
Class: Metabolism > Carbohydrate metabolism

The citrate cycle (TCA cycle, Krebs cycle) is an important aerobic pathway for the final steps of the oxidation of carbohydrates and fatty acids. The cycle starts with acetyl-CoA, the activated form of acetate, derived from glycolysis and pyruvate oxidation for carbohydrates and from beta oxidation of fatty acids. The two-carbon acetyl group in acetyl-CoA is transferred to the four-carbon compound of oxaloacetate to form the six-carbon compound of citrate. In a series of reactions two carbons in citrate are oxidized to CO2 and the reaction pathway supplies NADH for use in the oxidative phosphorylation and other metabolic processes. The pathway also supplies important precursor metabolites including 2-oxoglutarate. At the end of the cycle the remaining four-carbon part is transformed back to oxaloacetate. According to the genome sequence data, many organisms seem to lack genes for the full cycle, but contain genes for specific segments.

## Modules complete in this genome
  Citrate cycle, first carbon oxidation, oxaloacetate => 2-oxoglutarate (M00010)
  Citrate cycle, second carbon oxidation, 2-oxoglutarate => oxaloacetate (M00011)
  Gluconeogenesis, oxaloacetate => fructose-6P (M00003)
  Citrate cycle (TCA cycle, Krebs cycle) (M00009)
  Pyruvate oxidation, pyruvate => acetyl-CoA (M00307)

## Related pathways
  Glycolysis / Gluconeogenesis; Ascorbate and aldarate metabolism; Fatty acid biosynthesis; Fatty acid degradation; Oxidative phosphorylation; Arginine biosynthesis; Alanine, aspartate and glutamate metabolism; Valine, leucine and isoleucine degradation; Tyrosine metabolism; D-Amino acid metabolism; Glyoxylate and dicarboxylate metabolism
